Organism: Thalassovita taeanensis. Proteins placed by automatic annotation (unreviewed entries).

Sub-pathway: heme O from protoheme
Step 1 of 1: heme o synthase (EC 2.5.1.141). Genes: ctaB (SAMN04488092_10258, A0A1H9ABN5)
  heme b + (2E,6E)-farnesyl diphosphate + H2O = Fe(II)-heme o + diphosphate [RHEA:28070]

Pathway: heme O biosynthesis (porphyrin-containing compound metabolism) in Thalassovita taeanensis.
